Pathway: Cyanoamino acid metabolism - Thermotomaculum hydrothermale
KEGG pathway thyd00460
Organism: Thermotomaculum hydrothermale (Prokaryotes > Bacteria > Acidobacteriota > Thermotomaculum)
The steps and any description are KEGG's general ones. This genome's genes are matched to them by orthology.
Class: Metabolism > Metabolism of other amino acids

## Reactions
L-Asparagine => L-Aspartate. L-Asparagine + H2O <=> L-Aspartate + Ammonia (R00485, EC 3.5.1.1). Catalysed by L-asparaginase: ansA (TTHT_0949).
Glycine <=> L-Serine. 5,10-Methylenetetrahydrofolate + Glycine + H2O <=> Tetrahydrofolate + L-Serine (R00945, EC 2.1.2.1). Catalysed by glycine hydroxymethyltransferase: glyA (TTHT_1614).
